S-adenosyl-L-methionine biosynthesis in Papio anubis

Class: Amino-acid biosynthesis. Proteins placed by automatic annotation (unreviewed entries).

Sub-pathway: S-adenosyl-L-methionine from L-methionine
Step 1 of 1: methionine adenosyltransferase (EC 2.5.1.6). Genes: ENSPANG00000024065.3 (A0A096NZT8), ENSPANG00000022586.3 (A0A096P4G0)
  L-methionine + ATP + H2O = S-adenosyl-L-methionine + phosphate + diphosphate [RHEA:21080]

Not placed at a step:
Other members. Genes: ENSPANG00000009830.4 (A0A096MZ27)
